AGORA2 Spirosoma linguale DSM 74: Ascorbate and aldarate metabolism
Organism: Spirosoma linguale DSM 74
3 reactions and 6 genes.

1. L-Arabinonate hydro-lyase, EC 4.2.1.25
   L-Arabinonate <=> 2-Dehydro-3-deoxy-L-pentonate + Water  (cytosol)
   Genes: g.1845.peg.285

2. 2-Dehydro-3-deoxy-L-arabinonate hydro-lyase, EC 4.2.1.43
   2-Dehydro-3-deoxy-L-pentonate => 2,5-Dioxopentanoate + Water  (cytosol)
   Genes: g.1845.peg.4820

3. galactarate dehydratase, EC 4.2.1.42
   D-Galactarate => 5-Dehydro-4-deoxy-D-glucarate + Water  (cytosol)
   Genes: g.1845.peg.5959 or g.1845.peg.5143 or g.1845.peg.4687 or g.1845.peg.5135